MapMan bin: RNA biosynthesis > RNA polymerase II-dependent transcription > transcription elongation > PAF1C transcription initiation and elongation complex
Species: Arabidopsis thaliana
Database: MapMan bin assignment (PLAZA 5.0)
Identifier: 15.3.5.1
Parent bin: RNA biosynthesis > RNA polymerase II-dependent transcription > transcription elongation
Child terms with annotated genes: RNA biosynthesis > RNA polymerase II-dependent transcription > transcription elongation > PAF1C transcription initiation and elongation complex > component ELF7/PAF1 (1); RNA biosynthesis > RNA polymerase II-dependent transcription > transcription elongation > PAF1C transcription initiation and elongation complex > component VIP4/LEO1 (1); RNA biosynthesis > RNA polymerase II-dependent transcription > transcription elongation > PAF1C transcription initiation and elongation complex > component VIP5/RTF1 (1); RNA biosynthesis > RNA polymerase II-dependent transcription > transcription elongation > PAF1C transcription initiation and elongation complex > component CDC73/PHP (1); RNA biosynthesis > RNA polymerase II-dependent transcription > transcription elongation > PAF1C transcription initiation and elongation complex > component VIP3/SKI8 (1)

RNA biosynthesis > RNA polymerase II-dependent transcription > transcription elongation > PAF1C transcription initiation and elongation complex > component ELF7/PAF1 (1):
- ELF7 (hydroxyproline-rich glycoprotein family protein)

RNA biosynthesis > RNA polymerase II-dependent transcription > transcription elongation > PAF1C transcription initiation and elongation complex > component VIP4/LEO1 (1):
- VIP4 (leo1-like family protein)

RNA biosynthesis > RNA polymerase II-dependent transcription > transcription elongation > PAF1C transcription initiation and elongation complex > component VIP5/RTF1 (1):
VIP5

RNA biosynthesis > RNA polymerase II-dependent transcription > transcription elongation > PAF1C transcription initiation and elongation complex > component CDC73/PHP (1):
PHP

RNA biosynthesis > RNA polymerase II-dependent transcription > transcription elongation > PAF1C transcription initiation and elongation complex > component VIP3/SKI8 (1):
- VIP3 (Transducin/WD40 repeat-like superfamily protein)
